One subsystem of AGORA2 Thermus scotoductus SA 01, a genome-scale metabolic model of Thermus scotoductus SA 01, version 2.01: 11 reactions and 12 genes.

reaction | equation | compartment | EC | gene rule | PMID
adenylsuccinate lyase | N6-(1,2-Dicarboxyethyl)-AMP <-> AMP + Fumarate | cytosol | 4.3.2.2 | TSC_RS10680 | -
adenylosuccinate lyase | (S)-2-[5-Amino-1-(5-phospho-D-ribosyl)imidazole-4-carboxamido]succinate <-> 5-Amino-1-(5-Phospho-D-ribosyl)imidazole-4-carboxamide + Fumarate | cytosol | 4.3.2.2 | TSC_RS10680 | -
Phosphoribosylaminoimidazolecarboxamide Formyltransferase | 10-Formyltetrahydrofolate + 5-Amino-1-(5-Phospho-D-ribosyl)imidazole-4-carboxamide <-> 5-Formamido-1-(5-phospho-D-ribosyl)imidazole-4-carboxamide + 5,6,7,8-Tetrahydrofolate | cytosol | 2.1.2.3 | TSC_RS05050 and TSC_RS05050 | -
IMP Cyclohydrolase | H2O + IMP <-> 5-Formamido-1-(5-phospho-D-ribosyl)imidazole-4-carboxamide | cytosol | 2.1.2.3, 3.5.4.10 | TSC_RS05050 and TSC_RS05050 | -
Glutamine Phosphoribosyldiphosphate Amidotransferase | L-glutamine + H2O + 5-Phospho-alpha-D-ribose 1-diphosphate -> L-glutamate + Diphosphate + 5-Phospho-beta-D-ribosylamine | cytosol | 2.4.2.14 | TSC_RS10720 | -
phosphoribosylglycinamide synthetase | ATP + Glycine + 5-Phospho-beta-D-ribosylamine -> ADP + N1-(5-Phospho-D-ribosyl)glycinamide + H+ + phosphate | cytosol | 6.3.4.13 | TSC_RS03605 | -
phosphoribosylglycinamide formyltransferase, irreversible | 10-Formyltetrahydrofolate + N1-(5-Phospho-D-ribosyl)glycinamide -> N2-Formyl-N1-(5-phospho-D-ribosyl)glycinamide + H+ + 5,6,7,8-Tetrahydrofolate | cytosol | 2.1.2.2 | TSC_RS03600 | -
Phosphoribosylformylglycinamidine Synthase | ATP + N2-Formyl-N1-(5-phospho-D-ribosyl)glycinamide + L-glutamine + H2O -> ADP + 2-(Formamido)-N1-(5-phospho-D-ribosyl)acetamidine + L-glutamate + H+ + phosphate | cytosol | 6.3.5.3 | TSC_RS10705 and TSC_RS10700 and TSC_RS10715 | -
phosphoribosylaminoimidazole synthase | ATP + 2-(Formamido)-N1-(5-phospho-D-ribosyl)acetamidine -> ADP + 5-amino-1-(5-phospho-D-ribosyl)imidazole + 2 H+ + phosphate | cytosol | 6.3.3.1 | TSC_RS00740 | -
Phosphoribosylaminoimidazole carboxylase | 5-amino-1-(5-phospho-D-ribosyl)imidazole + ATP + Bicarbonate -> 5-amino-1-(5-phospho-D-ribosyl)imidazole-4-carboxylate + ADP + H+ + phosphate | cytosol | 4.1.1.21 | TSC_RS03060 and TSC_RS03065 | -
phosphoribosylaminoimidazolesuccinocarboxamide synthase | 5-amino-1-(5-phospho-D-ribosyl)imidazole-4-carboxylate + L-aspartate + ATP -> (S)-2-[5-Amino-1-(5-phospho-D-ribosyl)imidazole-4-carboxamido]succinate + ADP + H+ + phosphate | cytosol | 6.3.2.6 | TSC_RS10695 | -

Subsystem: Purine synthesis